Organism: Micromonospora haikouensis. Proteins placed by automatic annotation (unreviewed entries).

Sub-pathway: NH(3) and pyruvate from L-alanine
Step 1 of 1: alanine dehydrogenase (EC 1.4.1.1). Genes: TK50_26605 (A0A0D0WQK5)
  L-alanine + NAD(+) + H2O = pyruvate + NH4(+) + NADH + H(+) [RHEA:18405]

Pathway: L-alanine degradation via dehydrogenase pathway (amino-acid degradation) in Micromonospora haikouensis.
